# Glutathione metabolism - Maricaulis maris
KEGG pathway mmr00480
Organism: Maricaulis maris (Prokaryotes > Bacteria > Alphaproteobacteria > Maricaulis)
The steps and any description are KEGG's general ones. This genome's genes are matched to them by orthology.
Only part of this genome's gene assignments is listed here.
Class: Metabolism > Metabolism of other amino acids

[Reactions]
  L-Glutamate => gamma-L-Glutamyl-L-cysteine. ATP + L-Glutamate + L-Cysteine <=> ADP + Orthophosphate + gamma-L-Glutamyl-L-cysteine (R00894, EC 6.3.2.2). Catalysed by glutamate---cysteine ligase: Mmar10_2240.
  RX + Glutathione => R-S-Glutathione. RX + Glutathione <=> Halide + R-S-Glutathione (R03522, EC 2.5.1.18). Catalysed by glutathione S-transferase: Mmar10_0117, Mmar10_0742, Mmar10_1107, Mmar10_1322, Mmar10_1678, Mmar10_1820, Mmar10_1985, Mmar10_2175, Mmar10_2967.
  NADP+ => NADPH. beta-D-Glucose 6-phosphate + NADP+ <=> D-Glucono-1,5-lactone 6-phosphate + NADPH + H+ (R02736, EC 1.1.1.363, 1.1.1.49). Catalysed by glucose-6-phosphate 1-dehydrogenase: Mmar10_2642.
  L-Ornithine => Putrescine. L-Ornithine <=> Putrescine + CO2 (R00670, EC 4.1.1.17). Catalysed by ornithine decarboxylase: Mmar10_0377.
